Glycolysis in Pelagibacterium halotolerans B2

Class: Carbohydrate degradation. Proteins placed by automatic annotation (unreviewed entries).

Sub-pathway: D-glyceraldehyde 3-phosphate and glycerone phosphate from D-glucose
Step 2 of 4: glucose-6-phosphate isomerase (EC 5.3.1.9). Genes: pgi (KKY_1442, G4R9Q5)
  alpha-D-glucose 6-phosphate = beta-D-fructose 6-phosphate [RHEA:11816]
Step 4 of 4: fructose-bisphosphate aldolase (EC 4.1.2.13). Genes: KKY_2475 (G4R9V6)
  beta-D-fructose 1,6-bisphosphate = D-glyceraldehyde 3-phosphate + dihydroxyacetone phosphate [RHEA:14729]

Sub-pathway: D-glyceraldehyde 3-phosphate from glycerone phosphate
Step 1 of 1: triose-phosphate isomerase (EC 5.3.1.1). Genes: tpiA (KKY_1376, G4R8Y1)
  D-glyceraldehyde 3-phosphate = dihydroxyacetone phosphate [RHEA:18585]

Sub-pathway: pyruvate from D-glyceraldehyde 3-phosphate
Step 2 of 5: phosphoglycerate kinase (EC 2.7.2.3). Genes: pgk (KKY_2471, G4R9V2)
  (2R)-3-phosphoglycerate + ATP = (2R)-3-phospho-glyceroyl phosphate + ADP [RHEA:14801]
Step 3 of 5: phosphoglycerate mutase (2,3-diphosphoglycerate-dependent) (EC 5.4.2.11); phosphoglycerate mutase (2,3-diphosphoglycerate-independent) (EC 5.4.2.12). Genes: gpmA (KKY_3359, G4R7T6)
  (2R)-2-phosphoglycerate = (2R)-3-phosphoglycerate [RHEA:15901]
Step 4 of 5: phosphopyruvate hydratase (EC 4.2.1.11). Genes: eno (KKY_1381, G4R8Y6)
  (2R)-2-phosphoglycerate = phosphoenolpyruvate + H2O [RHEA:10164]
Step 5 of 5: pyruvate kinase (EC 2.7.1.40). Genes: KKY_2516 (G4R9Z7)
  pyruvate + ATP = phosphoenolpyruvate + ADP + H(+) [RHEA:18157]
